DNA damage response > mismatch repair (MMR) > MSH2-x mismatch repair heterodimer components > component MSH6
Olea europaea, MapMan bin assignment (PLAZA 5.0)

Identifier: 14.7.1.3
Parent bin: DNA damage response > mismatch repair (MMR) > MSH2-x mismatch repair heterodimer components

Genes assigned to this bin (1):
- Oeu038017.1
